UMP biosynthesis via salvage pathway in Rhodococcus erythropolis PR4

Class: Pyrimidine metabolism. Proteins placed by automatic annotation (unreviewed entries).

Sub-pathway: UMP from uracil
Step 1 of 1: uracil phosphoribosyltransferase (EC 2.4.2.9). Genes: upp (RER_58830, C0ZV97), upp (RER_20730, C0ZWP6)
  UMP + diphosphate = 5-phospho-alpha-D-ribose 1-diphosphate + uracil [RHEA:13017]
